Organism: Rattus norvegicus (translated from human by orthology)

Regulation collected from pathway and interaction resources:
1. Prkaca acts on [this gene product] [PhosphoSite; PMID 28076424]
2. Signalling regulators without a cited paper, each activates [this gene product]: Prkce [KEGG]
3. Foxp3 regulates transcription of [this gene product] [HTRIdb; PMID 20554955]
4. Phosphorylation at Ser87 by Prkaca [PhosphoSite]
5. Phosphorylation at Ser318 by Prkaca [PhosphoSite]
6. Phosphorylation at Ser429 by Prkaca [PhosphoSite]
7. Binding partners, no direction known: A0A8I6A0L1 [InnateDB, TRIP; PMID 16500080]; Cyld [InnateDB, TRIP; PMID 16500080]; [this gene product] [DIP, HINT; PMID 25855297, 31866091, 32641835, 33152265, 33620419, 33749283]

Target: Trpa1
Identifier: Q6RI86
Protein name: Transient receptor potential cation channel subfamily A member 1